Biotin biosynthesis in Streptomyces roseochromogenus subsp. oscitans DS 12.976

Class: Cofactor biosynthesis. Proteins placed by automatic annotation (unreviewed entries).

Sub-pathway: 7,8-diaminononanoate from 8-amino-7-oxononanoate (SAM route)
Step 1 of 1: adenosylmethionine--8-amino-7-oxononanoate transaminase (EC 2.6.1.62). Genes: bioA (M878_38655, V6JVA1)
  (8S)-8-amino-7-oxononanoate + S-adenosyl-L-methionine = S-adenosyl-4-methylsulfanyl-2-oxobutanoate + (7R,8S)-7,8-diammoniononanoate [RHEA:16861]

Sub-pathway: biotin from 7,8-diaminononanoate
Step 1 of 2: dethiobiotin synthase (EC 6.3.3.3). Genes: bioD (M878_38650, V6JM68)
  (7R,8S)-7,8-diammoniononanoate + CO2 + ATP = (4R,5S)-dethiobiotin + ADP + phosphate + 3 H(+) [RHEA:15805]
Step 2 of 2: biotin synthase (EC 2.8.1.6). Genes: bioB (M878_38660, V6JLP4)
  (4R,5S)-dethiobiotin + (sulfur carrier)-SH + 2 reduced [2Fe-2S]-[ferredoxin] + 2 S-adenosyl-L-methionine = (sulfur carrier)-H + biotin + 2 5'-deoxyadenosine + 2 L-methionine + 2 oxidized [2Fe-2S]-[ferredoxin] [RHEA:22060]
